Molybdopterin biosynthesis in Pseudogulbenkiania NH8B

Genome GCF_000283535.1 (Betaproteobacteria); 11 of 12 orthologous groups present.

- ModA, ABC-type molybdate transport system, periplasmic component (COG0725): NH8B_RS04330 (WP_014086181.1, 252 aa)
- ModB, ABC-type molybdate transport system, permease component (COG4149): NH8B_RS04335 (WP_014086182.1, 223 aa)
- MoaA, GTP 3',8-cyclase MoaA (COG2896; EC 4.1.99.22): NH8B_RS06990 (WP_014086649.1, 324 aa)
  GTP + AH2 + S-adenosyl-L-methionine = (8S)-3',8-cyclo-7,8-dihydroguanosine 5'-triphosphate + 5'-deoxyadenosine + L-methionine + A + H(+)
- MoaC, Molybdenum cofactor biosynthesis enzyme MoaC (COG0315; EC 4.6.1.17): NH8B_RS00860 (WP_008954711.1, 157 aa)
  (8S)-3',8-cyclo-7,8-dihydroguanosine 5'-triphosphate = cyclic pyranopterin phosphate + diphosphate
- MoaE, Molybdopterin synthase catalytic subunit MoaE (COG0314; EC 2.8.1.12): NH8B_RS19400 (WP_014088760.1, 152 aa)
  2 [molybdopterin-synthase sulfur-carrier protein]-C-terminal-Gly-aminoethanethioate + cyclic pyranopterin phosphate + H2O = molybdopterin + 2 [molybdopterin-synthase sulfur-carrier protein]-C-terminal Gly-Gly + 2 H(+)
- MoaD, Molybdopterin synthase sulfur carrier subunit MoaD (COG1977; EC 2.8.1.12): NH8B_RS19395 (WP_014088759.1, 83 aa)
  2 [molybdopterin-synthase sulfur-carrier protein]-C-terminal-Gly-aminoethanethioate + cyclic pyranopterin phosphate + H2O = molybdopterin + 2 [molybdopterin-synthase sulfur-carrier protein]-C-terminal Gly-Gly + 2 H(+)
- MobA, Molybdopterin-guanine dinucleotide biosynthesis protein A (COG0746; EC 2.7.7.77): NH8B_RS19405 (WP_014088761.1, 196 aa)
  Mo-molybdopterin + GTP + H(+) = Mo-molybdopterin guanine dinucleotide + diphosphate
- MobB, Molybdopterin-guanine dinucleotide biosynthesis adapter protein (COG1763): NH8B_RS12340 (WP_014087613.1, 169 aa)
- ThiF, Molybdopterin biosynthesis adenylyltransferase (COG0476; EC 2.7.7.80): NH8B_RS01400 (WP_014085719.1, 256 aa)
  [molybdopterin-synthase sulfur-carrier protein]-C-terminal Gly-Gly + ATP + H(+) = [molybdopterin-synthase sulfur-carrier protein]-C-terminal Gly-Gly-AMP + diphosphate
- MoeA, Molybdopterin Mo-transferase (COG0303; EC 2.10.1.1): NH8B_RS12335 (WP_232503463.1, 397 aa)
  adenylyl-molybdopterin + molybdate = Mo-molybdopterin + AMP + H(+)
- MoaB, Molybdopterin adenylyltransferase MoaB/MogA (COG0521; EC 2.7.7.75): NH8B_RS12705 (WP_014087657.1, 193 aa)
  molybdopterin + ATP + H(+) = adenylyl-molybdopterin + diphosphate
Not found in this genome: ModC (COG4148)
